One subsystem of 2497436.3 (emmamglass/ProbioticsAndWomensHealth), a genome-scale metabolic model of Enterobacter quasiroggenkampii: 16 reactions and 12 genes.
The model file names no subsystems; reactions are grouped by the subsystem or pathway that their identifiers have in BiGG, VMH, KEGG or MetaCyc, so a group may be only a fragment of its pathway.
Gene identifiers with a prefix, such as lni:CWR52_19290, appear to be sequence matches in KEGG and can belong to other species.

1. (2S,3S)-3-hydroxy-2-methylbutanoyl-CoA:NAD+ oxidoreductase, EC 1.1.1.178, 1.1.1.35
   2-methyl-3-hydroxy-butyryl-CoA + NAD ⇌ 2-Methylacetoacetyl-CoA + NADH + H+  (cytosol)
   Genes: lni:CWR52_19290 or sei:SPC_4090 or lni:CWR52_13690

2. Acetyl-Coa C-Acyltransferase, EC 2.3.1.16, 2.3.1.9
   CoA + 2-Methylacetoacetyl-CoA ⇌ Acetyl-CoA + Propionyl-CoA  (cytosol)
   Genes: ecln:ECNIH4_21675 or echg:FY206_17415

3. Methylmalonate-Semialdehyde Dehydrogenase (Acylating), EC 1.2.1.27
   NAD + CoA + (2S)-2-methyl-3-oxopropanoate ⇌ NADH + CO2 + Propionyl-CoA  (cytosol)
   Genes: ern:BFV67_16230

4. (S)-3-Hydroxyisobutyryl-CoA hydro-lyase, EC 4.2.1.17
   Methacrylyl-CoA + H2O ⇌ (S)-3-Hydroxyisobutyryl-CoA  (cytosol)
   Genes: lni:CWR52_19290 or ern:BFV67_09850 or dex:HWD60_13890 or sei:SPC_4090 or lni:CWR52_13690

5. 3-Hydroxy-2-methylpropanoate:NAD+ oxidoreductase, EC 1.1.1.31, 1.1.1.35
   (2R)-3-hydroxy-2-methylpropanoate + NAD ⇌ (2S)-2-methyl-3-oxopropanoate + NADH + H+  (cytosol)
   Genes: lni:CWR52_19290 or sei:SPC_4090 or lni:CWR52_13690

6. Unsaturated Acyl-Coa Hydratase, EC 4.2.1.17
   2-methyl-3-hydroxy-butyryl-CoA ⇌ Tiglyl-CoA + H2O  (cytosol)
   Genes: lni:CWR52_19290 or ern:BFV67_09850 or dex:HWD60_13890 or sei:SPC_4090 or lni:CWR52_13690

7. Valine Transaminase, EC 2.6.1.42, 2.6.1.6
   L-Valine + 2-Oxoglutarate ⇌ 3-Methyl-2-oxobutanoate + L-Glutamate  (cytosol)
   Genes: lni:CWR52_13350

8. Isoleucine Transaminase, EC 2.6.1.42
   L-Isoleucine + 2-Oxoglutarate ⇌ 3MOP + L-Glutamate  (cytosol)
   Genes: lni:CWR52_13350

9. BRANCHED-CHAINAMINOTRANSFERLEU-RXN, EC 2.6.1.42, 2.6.1.6, 2.6.1.67
   L-Leucine + 2-Oxoglutarate ⇌ 4MOP + L-Glutamate  (cytosol)
   Genes: lni:CWR52_13350

10. 3-methyl-2-oxobutanoate dehydrogenase, 4-Methyl-2-oxopentanoate transforming, EC 1.2.4.4
   TPP + H+ + 4MOP ⇌ 3-Methyl-1-hydroxybutyl-TPP + CO2  (cytosol)
   Genes: sta:STHERM_c19760

11. 3-methyl-2-oxobutanoate dehydrogenase, 3-Methyl-2-oxopentanoate transforming, EC 1.2.4.4
   TPP + H+ + 3MOP ⇌ 2-Methyl-1-hydroxybutyl-TPP + CO2  (cytosol)
   Genes: sta:STHERM_c19760

12. 3-methyl-2-oxobutanoate dehydrogenase, EC 1.2.4.4
   TPP + H+ + 3-Methyl-2-oxobutanoate ⇌ CO2 + 2-Methyl-1-hydroxypropyl-TPP  (cytosol)
   Genes: sta:STHERM_c19760

13. 3-methyl-2-oxobutanoate dehydrogenase, 2-Methyl-1-hydroxypropyl-ThPP transforming, EC 1.2.4.4
   2-Methyl-1-hydroxypropyl-TPP + Lipoamide ⇌ TPP + S-(2-Methylpropionyl)-dihydrolipoamide  (cytosol)
   Genes: sta:STHERM_c19760

14. Isovaleryl-Coa Dehydrogenase, EC 1.3.8.4, 1.3.99.10, 1.3.99.3
   Isovaleryl-CoA + FAD ⇌ FADH2 + Dimethylacryloyl-CoA  (cytosol)
   Genes: rop:ROP_26640

15. Enoyl-Coa Hydratase, 3-Hydroxyisovaleryl-Coa Forming, EC 4.2.1.17
   Dimethylacryloyl-CoA + H2O ⇌ 3-Hydroxyisovaleryl-CoA  (cytosol)
   Genes: lni:CWR52_19290 or ern:BFV67_09850 or dex:HWD60_13890 or sei:SPC_4090 or lni:CWR52_13690

16. (S)-Methylmalonate semialdehyde:NAD+ oxidoreductase, EC 1.2.1.3
   H2O + NAD + 3-Oxo-2-methylpropanoate ⇌ Methylmalonate + NADH + 2 H+  (cytosol)
   Genes: ecls:LI67_003815

Subsystem: Valine, leucine and isoleucine degradation